A KEGG organism pathway
Organism: Microbacterium jiangjiandongii (Prokaryotes > Bacteria > Actinomycetota > Microbacterium)
The steps and any description are KEGG's general ones. This genome's genes are matched to them by orthology.
Only part of this genome's gene assignments is listed here.

## Reactions
* Ammonia => L-Glutamine. ATP + L-Glutamate + Ammonia <=> ADP + Orthophosphate + L-Glutamine (R00253, EC 6.3.1.2). Catalysed by glutamine synthetase: glnA (QNO14_06625), glnA (QNO14_06920).
* L-Glutamate <=> Ammonia. L-Glutamate + NADP+ + H2O <=> 2-Oxoglutarate + Ammonia + NADPH + H+ (R00248, EC 1.4.1.13, 1.4.1.4). Catalysed by glutamate dehydrogenase (NADP+): gdhA (QNO14_09285); glutamate synthase (NADPH) large chain: gltB (QNO14_06090).
* L-Glutamine => L-Glutamate. 2 L-Glutamate + NADP+ <=> L-Glutamine + 2-Oxoglutarate + NADPH + H+ (R00114, EC 1.4.1.13). Catalysed by glutamate synthase (NADPH) large chain: gltB.

The pathway described above: Nitrogen metabolism - Microbacterium jiangjiandongii
KEGG pathway mji00910
Class: Metabolism > Energy metabolism

The biological process of the nitrogen cycle is a complex interplay among different microorganisms catalyzing different reactions, where nitrogen is found in various oxidation states ranging from +5 in nitrate to -3 in ammonia. The core nitrogen cycle involves four reduction pathways and two oxidation pathways. Nitrogen fixation is the process of reducing atmospheric molecular nitrogen to ammonia, a biologically useful reduced form incorporated into amino acids and other vital compounds. The ability of fixing atmospheric nitrogen by the nitrogenase enzyme complex is present in restricted prokaryotes (diazotrophs). The other reduction pathways are assimilatory nitrate reduction and dissimilatory nitrate reduction both for conversion to ammonia, and denitrification. Denitrification is a respiration in which nitrate or nitrite is reduced as a terminal electron acceptor under low oxygen or anoxic conditions, producing gaseous nitrogen compounds (N2, NO and N2O) to the atmosphere. The two oxidation pathways are nitrification and anaerobic ammonium oxidation (anammox). Nitrification is the oxidation of ammonia (NH3) with oxygen into nitrite followed by the oxidation of nitrite into nitrate. The first step is performed by ammonia-oxidizing microorganisms (e.g., Nitrosomonas and Nitrosococcus) and the second step by nitrite-oxidizing microorganisms (e.g., Nitrobacter). Anammox is a biochemical process of oxidizing ammonium (NH4+) into dinitrogen gas (N2) using nitrite as an electron acceptor. It occurs in the anammoxosome, a membrane bound compartment inside the cytoplasm, of anammox bacteria (e.g., Planctomycetes).
